Pathway: Fanconi anemia pathway - Orcinus orca (killer whale)
KEGG pathway oor03460
Organism: Orcinus orca (killer whale) (Eukaryotes > Animals > Mammals > Artiodactyla)
The steps and any description are KEGG's general ones. This genome's genes are matched to them by orthology.
Class: Genetic Information Processing > Replication and repair

The Fanconi anemia pathway is required for the efficient repair of damaged DNA, especially interstrand cross-links (ICLs). DNA ICL is directly recognized by FANCM and associated proteins, that recruit the FA core complex. The FA core complex monoubiquitinates FANCD2 and FANCI. The monoubiquitinated FANCD2/FANCI becomes an active form and interacts with a series of DNA repair proteins and facilitates downstream repair pathways. Fanconi anemia is caused by mutations in one of at least 13 FA genes and is characterized by congenital growth abnormalities, bone marrow failure and cancer predisposition.

## Interactions and regulation (reference wiring, genes placed by orthology)
The complex of ATRIP + ATR phosphorylates FANCM, FANCA, FANCG and FANCI.
FANCM binds FAAP24/101269792 [FAAP24] and CENPS/CENPX.
FAAP24/101269792 [FAAP24] binds TELO2.
TELO2 activates ATR.
ATR phosphorylates BRCA1.
The complex of USP1 + WDR48 inhibits FANCL.
The complex of FANCM + FANCG + FANCL + FAAP100 + FANCA + FANCB + UBE2T + CENPS/CENPX + FANCC + FAAP24/101269792 [FAAP24] + HES1 + FANCE + FANCF ubiquitinates FANCI and FANCD2.
FANCD2 activates BRCA2 and FAN1.
BRCA2 activates RAD51/101279275 [RAD51].
FAN1 activates the complex of MLH1 + PMS2.
The complex of BLM + RMI1 + RMI2 + TOP3B/TOP3A binds FANCM and RPA1 group (RPA1, RPA2, RPA3, RPA4, 101276108 [RFA2]).
BRIP1 binds the complex of PALB2 + BRCA2.
BRIP1 activates the complex of MLH1 + PMS2.
The complex of PALB2 + BRCA2 activates RAD51C.

## Genes
REV3L (101280270): DNA polymerase zeta catalytic subunit isoform X1 [K02350; EC 2.7.7.7]
TOP3B (101273787): DNA topoisomerase 3-beta-1 isoform X1 [K03165; EC 5.6.2.1]
TOP3A (101280974): DNA topoisomerase 3-alpha isoform X1 [K03165; EC 5.6.2.1]
POLH (101282551): DNA polymerase eta isoform X1 [K03509; EC 2.7.7.7]
POLI (101282542): DNA polymerase iota isoform X5 [K03510; EC 2.7.7.7]
POLK (101276684): DNA polymerase kappa [K03511; EC 2.7.7.7]
REV1 (101281681): DNA repair protein REV1 [K03515; EC 2.7.7.-]
RAD51 (101278902): DNA repair protein RAD51 homolog 1 isoform X1 [K04482]
101279275: DNA repair protein RAD51 homolog 1 [K04482]
HES1 (101288687): transcription factor HES-1 [K06054]
ATR (101282923): serine/threonine-protein kinase ATR isoform X2 [K06640; EC 2.7.11.1]
RPA1 (101280041): replication protein A 70 kDa DNA-binding subunit isoform X1 [K07466]
MLH1 (101281519): DNA mismatch repair protein MLH1 [K08734]
BRCA2 (101286498): breast cancer type 2 susceptibility protein [K08775]
MUS81 (101273071): crossover junction endonuclease MUS81 [K08991; EC 3.1.22.-]
SLX4 (101273110): structure-specific endonuclease subunit SLX4 isoform X1 [K10484]
BRCA1 (101269506): breast cancer type 1 susceptibility protein isoform X9 [K10605; EC 2.3.2.27]
FANCL (101274545): E3 ubiquitin-protein ligase FANCL isoform X1 [K10606; EC 2.3.2.27]
101276108: replication factor A2 [K10739]
RPA2 (101288373): replication factor A2 [K10739]
RPA3 (101282285): replication factor A3 [K10740]
RPA4 (101274484): replication factor A4 [K10741]
ERCC4 (101285937): DNA excision repair protein ERCC-4 [K10848; EC 3.1.-.-]
ERCC1 (101287052): DNA excision repair protein ERCC-1 [K10849]
PMS2 (101272002): DNA mismatch repair protein PMS2 [K10858]
RAD51C (101287723): RAD51-like protein 2 [K10870]
EME1 (101277633): crossover junction endonuclease EME1 isoform X1 [K10882; EC 3.1.22.-]
EME2 (101277582): crossover junction endonuclease EME2 [K10883]
FANCA (101270076): fanconi anemia group A protein [K10888]
FANCB (101274179): fanconi anemia group B protein [K10889]
FANCC (101289607): fanconi anemia group C protein [K10890]
FANCD2 (101271860): fanconi anemia group D2 protein [K10891]
FANCE (101285591): fanconi anemia group E protein [K10892]
FANCF (101278445): fanconi anemia group F protein [K10893]
FANCG (101289321): fanconi anemia group G protein [K10894]
FANCI (101286476): fanconi anemia group I protein [K10895]
FANCM (101278559): fanconi anemia group M protein [K10896]
PALB2 (101275751): partner and localizer of BRCA2 [K10897]
101269792: fanconi anemia-associated protein [K10898]
FAAP24 (101280117): fanconi anemia-associated protein [K10898]
BLM (101273479): recQ-like DNA helicase BLM isoform X1 [K10901; EC 5.6.2.4]
ATRIP (101284723): ATR interacting protein [K10905]
RMI1 (101283308): RecQ-mediated genome instability protein 1 [K10990]
FAAP100 (101271938): fanconi anemia core complex 100 kDa subunit [K10993]
TELO2 (101278074): telomere length regulation protein TEL2 homolog isoform X2 [K11137]
CENPS (101281832): centromere protein S isoform X2 [K11511]
USP1 (101277953): ubiquitin carboxyl-terminal hydrolase 1 [K11832; EC 3.4.19.12]
UBE2T (101289462): ubiquitin-conjugating enzyme E2 T isoform X3 [K13960; EC 2.3.2.23]
SLX1A (101288722): structure-specific endonuclease subunit SLX1 [K15078; EC 3.6.1.-]
CENPX (101270956): centromere protein X [K15360]
WDR48 (101284602): WD repeat-containing protein 48 [K15361]
BRIP1 (101284749): LOW QUALITY PROTEIN: Fanconi anemia group J protein [K15362; EC 5.6.2.3]
FAN1 (101290226): fanconi-associated nuclease 1 isoform X1 [K15363; EC 3.1.21.-, 3.1.4.1]
RMI2 (101288985): RecQ-mediated genome instability protein 2 [K15365]
POLN (101289126): DNA polymerase nu [K16618; EC 2.7.7.7]
